"development > unspecified;cell > organisation;signalling > in sugar and nutrient physiology;protein > postranslational modification;protein > synthesis
Chlamydomonas reinhardtii, MapMan bin assignment (MapMan 3, JGI v5.5)

Parent bin: "development > unspecified;cell > organisation;signalling > in sugar and nutrient physiology;protein > postranslational modification;protein
Child terms with annotated genes: "development > unspecified;cell > organisation;signalling > in sugar and nutrient physiology;protein > postranslational modification;protein > synthesis > ribosome biogenesis (1)

"development > unspecified;cell > organisation;signalling > in sugar and nutrient physiology;protein > postranslational modification;protein > synthesis > ribosome biogenesis (1):
CHLRE_05g242200v5
